TCA cycle in Pyrolobus fumarii 1A

Genome GCF_000223395.1 (Crenarchaeota); 9 of 16 orthologous groups present.

- GltA, Citrate synthase (COG0372; EC 2.3.3.16): PYRFU_RS06410 (WP_014026847.1, 383 aa)
- LeuB, Isocitrate dehydrogenase (COG0473; EC 1.1.1.42): PYRFU_RS05270 (WP_014026604.1, 347 aa), PYRFU_RS09335 (WP_048192049.1, 338 aa)
- SucD, Succinyl-CoA synthetase, alpha subunit (COG0074; EC 6.2.1.5): PYRFU_RS05970 (WP_014026754.1, 296 aa)
- SucC, Succinyl-CoA synthetase, beta subunit (COG0045; EC 6.2.1.5): PYRFU_RS05975 (WP_014026755.1, 381 aa)
- SdhA, Succinate dehydrogenase, flavoprotein subunit (COG1053; EC 1.3.5.1): PYRFU_RS06255 (WP_014026813.1, 571 aa)
- SdhB/FrdB, Succinate dehydrogenase, Fe-S protein subunit (COG0479; EC 1.3.5.1): PYRFU_RS06260 (WP_014026814.1, 308 aa)
- TtdA, Fumarate hydratase class I, N-terminal domain (COG1951; EC 4.2.1.2): PYRFU_RS06250 (WP_014026812.1, 294 aa)
- FumA, Fumarate hydratase class I, C-terminal domain (COG1838; EC 4.2.1.2): PYRFU_RS05170 (WP_014026584.1, 207 aa)
- Mdh, Malate dehydrogenase (COG0039; EC 1.1.1.37): PYRFU_RS03110 (WP_014026182.1, 318 aa)
Not found in this genome: AcnA (COG1048), AcnB (COG1049), Icd (COG0538), IcdM (COG2838), SucA (COG0567), FumC (COG0114), AllD (COG2055)
